Organism: Venturia inaequalis. Proteins placed by automatic annotation (unreviewed entries).

Member: tRNA (guanine(46)-N(7))-methyltransferase (EC 2.1.1.33). Genes: TRM8 (EG327_002934, A0A8H3ZDF6)
  guanosine(46) in tRNA + S-adenosyl-L-methionine = N(7)-methylguanosine(46) in tRNA + S-adenosyl-L-homocysteine [RHEA:42708]
Other members. Genes: EG327_008868 (A0A8H3UBL3)

Pathway: N(7)-methylguanine-tRNA biosynthesis (trna modification) in Venturia inaequalis.
